# C5-Branched dibasic acid metabolism - Erythrobacter sp. THAF29
KEGG pathway erf00660
Organism: Erythrobacter sp. THAF29 (Prokaryotes > Bacteria > Alphaproteobacteria > Erythrobacter)
Projected from a reference pathway through KEGG orthologs, so not all of it need apply to this organism.
Class: Metabolism > Carbohydrate metabolism

[Isoleucine biosynthesis, pyruvate => 2-oxobutanoate (module M00535, partly present)]
Step 1: Pyruvate => (R)-2-Methylmalate. Reaction R07399. No gene is listed for this step.
Step 2: (R)-2-Methylmalate <=> 2-Methylmaleate. (R)-2-Methylmalate <=> 2-Methylmaleate + H2O (R03896, EC 4.2.1.35). Catalysed by 3-isopropylmalate/(R)-2-methylmalate dehydratase large subunit: leuC (FIU90_13615); 3-isopropylmalate/(R)-2-methylmalate dehydratase small subunit: leuD (FIU90_13630).
Step 3: 2-Methylmaleate <=> D-erythro-3-Methylmalate. 2-Methylmaleate + H2O <=> D-erythro-3-Methylmalate (R03898, EC 4.2.1.35). Catalysed by 3-isopropylmalate/(R)-2-methylmalate dehydratase large subunit: leuC; 3-isopropylmalate/(R)-2-methylmalate dehydratase small subunit: leuD.
Step 4: D-erythro-3-Methylmalate <=> 2-Oxobutanoate. 2-Oxobutanoate + CO2 + NADH + H+ <=> D-erythro-3-Methylmalate + NAD+ (R00994, EC 1.1.1.85). Catalysed by 3-isopropylmalate dehydrogenase: leuB (FIU90_12175).

[Further reactions]
* Pyruvate => (S)-2-Acetolactate. (S)-2-Acetolactate + CO2 <=> 2 Pyruvate (R00226, EC 2.2.1.6). Catalysed by acetolactate synthase I/II/III large subunit: ilvB1 (FIU90_07975), ilvB2 (FIU90_09510), alsS (FIU90_12510); acetolactate synthase I/III small subunit: ilvH (FIU90_09505).
* Itaconate <=> Itaconyl-CoA. ATP + Itaconate + CoA <=> ADP + Orthophosphate + Itaconyl-CoA (R02404, EC 6.2.1.5). Catalysed by succinyl-CoA synthetase alpha subunit: sucD (FIU90_11880); succinyl-CoA synthetase beta subunit: sucC (FIU90_01860).
